Organism: Ferrimonas marina. Proteins placed by automatic annotation (unreviewed entries).

Member: ethanolamine ammonia-lyase (EC 4.3.1.7). Genes: eutB (SAMN02745129_4129, A0A1M5YDT9), eutC (SAMN02745129_4130, A0A1M5YDV0)
  ethanolamine = acetaldehyde + NH4(+) [RHEA:15313]

Pathway: ethanolamine degradation (amine and polyamine degradation) in Ferrimonas marina.
